EMBL GEMs Rufibacter roseus CCM 8621: Fatty Acid Metabolism
Organism: Rufibacter roseus CCM 8621
5 reactions.
The model file names no subsystems; reactions are grouped by the subsystem or pathway that their identifiers have in BiGG, VMH, KEGG or MetaCyc, so a group may be only a fragment of its pathway.

reaction | equation | compartment | EC | gene rule | PMID
FAO1: Fatty acid oxidation (tetradecanoate) | ATP + 7 CoA + 6 FAD + 6 H2O + 6 NAD+ + Tetradecanoate (n-C14:0) → 7 Acetyl-CoA + AMP + 6 FADH2 + 6 H+ + 6 NADH + Diphosphate | cytosol | - | - | -
FAO10 | ATP + 9 CoA + 7 FAD + 8 H2O + 8 NAD+ + Octadecenoate (n-C18:1) → 9 Acetyl-CoA + AMP + 7 FADH2 + 8 H+ + 8 NADH + Diphosphate | cytosol | - | - | -
FAO11 | ATP + 8 CoA + 6 FAD + 7 H2O + Hexadecenoate (n-C16:1) + 7 NAD+ → 8 Acetyl-CoA + AMP + 6 FADH2 + 7 H+ + 7 NADH + Diphosphate | cytosol | - | - | -
FAO3: Fatty acid oxidation (octadecanoate) | ATP + 9 CoA + 8 FAD + 8 H2O + 8 NAD+ + Octadecanoate (n-C18:0) → 9 Acetyl-CoA + AMP + 8 FADH2 + 8 H+ + 8 NADH + Diphosphate | cytosol | - | - | -
FAS200 | 3 H+ + Malonyl-CoA + 2 NADPH + Octadecanoate (n-C18:0) → CO2 + CoA + H2O + 2 NADP+ + Arachidic acid | cytosol | - | - | -